Organism: Mycobacterium sherrisii. Proteins placed by automatic annotation (unreviewed entries).

Member: thymidylate synthase (EC 2.1.1.45). Genes: thyA (BHQ21_14050, A0A1E3STP8)
  dUMP + (6R)-5,10-methylene-5,6,7,8-tetrahydrofolate = 7,8-dihydrofolate + dTMP [RHEA:12104]
Member: thymidylate synthase (FAD) (EC 2.1.1.148). Genes: thyX (BHQ21_14080, A0A1E3SVC8)
  dUMP + (6R)-5,10-methylene-5,6,7,8-tetrahydrofolate + NADPH + H(+) = dTMP + (6S)-5,6,7,8-tetrahydrofolate + NADP(+) [RHEA:29043]

Pathway: dTTP biosynthesis (pyrimidine metabolism) in Mycobacterium sherrisii.
